Organism: Setaria italica
Source: PlantRegMap (part 1 of 2)
Method: promoter motif matches that lie in conserved elements or pass the FunTFBS conservation filter

Targets with a functional binding site (FunTFBS) (454):
Seita.4G018100 Seita.1G245200 Seita.9G470200 Seita.9G091000 Seita.1G329200 Seita.2G362700 Seita.6G148500 Seita.9G058700 Seita.6G218600 Seita.4G059400 Seita.2G053800 Seita.9G091300 Seita.3G009200 Seita.1G093900 Seita.5G016800 Seita.2G385100 Seita.8G054400 Seita.1G208300 Seita.3G145400 Seita.2G393300 Seita.6G160200 Seita.3G409200 Seita.1G081200 Seita.1G120800 Seita.7G129400
Seita.1G284700 Seita.7G222200 Seita.3G015700 Seita.9G557000 Seita.3G318700 Seita.2G037700 Seita.4G054800 Seita.9G351300 Seita.9G019300 Seita.9G110400 Seita.5G381500 Seita.9G387000 Seita.8G065800 Seita.5G381700 Seita.2G042400 Seita.8G032200 Seita.7G319900 Seita.2G144200 Seita.1G293300 Seita.9G036100 Seita.5G373700 Seita.4G162700 Seita.2G200600 Seita.2G292600 Seita.6G138500
Seita.8G066800 Seita.2G027300 Seita.9G091200 Seita.8G135000 Seita.2G005500 Seita.1G308100 Seita.5G390600 Seita.2G417700 Seita.9G368100 Seita.9G500500 Seita.2G244100 Seita.9G113100 Seita.2G334200 Seita.1G369800 Seita.7G216300 Seita.1G236100 Seita.6G018000 Seita.9G239000 Seita.4G101400 Seita.6G102300 Seita.1G036900 Seita.4G059700 Seita.7G140000 Seita.9G442600 Seita.2G112000
Seita.4G238400 Seita.1G343400 Seita.5G414500 Seita.8G024600 Seita.7G083000 Seita.9G137200 Seita.3G189400 Seita.9G490200 Seita.3G327900 Seita.6G108800 Seita.1G356000 Seita.4G066600 Seita.6G166700 Seita.2G380200 Seita.9G310200 Seita.5G248400 Seita.5G275300 Seita.2G427100 Seita.4G257200 Seita.9G063100 Seita.9G036500 Seita.3G108400 Seita.4G018700 Seita.4G053000 Seita.1G305100
Seita.8G031500 Seita.5G174800 Seita.4G200900 Seita.1G379600 Seita.2G031700 Seita.7G317800 Seita.1G351500 Seita.5G102200 Seita.5G223700 Seita.2G076600 Seita.3G042700 Seita.9G079400 Seita.3G172400 Seita.3G169800 Seita.1G350600 Seita.7G206900 Seita.9G153400 Seita.3G299900 Seita.7G313300 Seita.4G238200 Seita.2G284000 Seita.2G131000 Seita.3G276700 Seita.7G107200 Seita.9G478900
Seita.3G197400 Seita.5G327200 Seita.1G247700 Seita.3G181800 Seita.9G301900 Seita.5G010500 Seita.2G233700 Seita.2G435500 Seita.9G350300 Seita.2G349700 Seita.4G282800 Seita.2G066500 Seita.2G109600 Seita.6G101800 Seita.3G111600 Seita.4G040800 Seita.2G428500 Seita.7G176700 Seita.5G084500 Seita.5G380100 Seita.5G424100 Seita.9G137000 Seita.8G250100 Seita.2G264200 Seita.2G194000
Seita.7G219600 Seita.7G217000 Seita.9G048400 Seita.9G402500 Seita.4G208600 Seita.9G550300 Seita.1G369900 Seita.5G355400 Seita.3G362500 Seita.3G197300 Seita.3G141400 Seita.2G011900 Seita.1G334900 Seita.5G342100 Seita.4G087800 Seita.1G097300 Seita.5G327400 Seita.1G368900 Seita.9G515000 Seita.1G377300 Seita.4G161500 Seita.9G503800 Seita.9G310800 Seita.2G274000 Seita.7G195900
Seita.9G450300 Seita.2G318800 Seita.4G267700 Seita.4G227200 Seita.5G457400 Seita.5G068100 Seita.9G283600 Seita.5G429100 Seita.9G037600 Seita.9G460400 Seita.3G053700 Seita.8G016200 Seita.7G049100 Seita.8G085600 Seita.4G053100 Seita.7G155600 Seita.1G000500 Seita.1G251200 Seita.3G354200 Seita.4G059600 Seita.3G072100 Seita.1G248300 Seita.3G331200 Seita.1G170400 Seita.2G254400
Seita.6G054800 Seita.6G058500 Seita.2G047300 Seita.5G102800 Seita.8G203800 Seita.9G099800 Seita.6G041800 Seita.1G049100 Seita.7G178200 Seita.3G062300 Seita.6G198500 Seita.9G221400 Seita.4G167200 Seita.7G121800 Seita.6G087800 Seita.1G103400 Seita.7G290700 Seita.3G239200 Seita.9G239300 Seita.4G039200 Seita.9G153800 Seita.3G155500 Seita.5G384600 Seita.2G022300 Seita.9G350400
Seita.5G037600 Seita.4G023300 Seita.1G091600 Seita.3G054700 Seita.3G386400 Seita.9G093400 Seita.5G195800 Seita.2G090500 Seita.2G279900 Seita.1G058300 Seita.6G040200 Seita.4G208500 Seita.7G229000 Seita.1G242200 Seita.3G386700 Seita.4G105700 Seita.8G003800 Seita.3G190800 Seita.9G026200 Seita.9G120100 Seita.5G458800 Seita.4G077100 Seita.6G243400 Seita.1G203200 Seita.5G086100
Seita.9G200000 Seita.2G053600 Seita.5G363300 Seita.7G223900 Seita.2G047600 Seita.1G356100 Seita.5G084800 Seita.1G207700 Seita.1G191400 Seita.4G083800 Seita.5G358700 Seita.2G253700 Seita.2G172900 Seita.9G015800 Seita.5G183000 Seita.2G233800 Seita.4G200700 Seita.9G200400 Seita.3G206800 Seita.5G037000 Seita.3G128000 Seita.6G029900 Seita.9G513100 Seita.7G157100 Seita.5G089100
Seita.2G121000 Seita.8G193600 Seita.1G086800 Seita.7G143500 Seita.3G192000 Seita.9G374400 Seita.5G142700 Seita.2G078900 Seita.4G039300 Seita.5G393100 Seita.5G159000 Seita.2G054500 Seita.7G313200 Seita.8G054900 Seita.8G080500 Seita.1G329300 Seita.7G019300 Seita.4G042700 Seita.4G066700 Seita.1G317200 Seita.9G309800 Seita.9G555900 Seita.5G146300 Seita.1G240300 Seita.5G014600
Seita.1G016100 Seita.4G040700 Seita.5G218500 Seita.9G467000 Seita.9G403500 Seita.2G437000 Seita.2G213600 Seita.4G086500 Seita.2G395700 Seita.2G348800 Seita.6G241100 Seita.9G238300 Seita.4G207600 Seita.2G419000 Seita.7G302100 Seita.5G471200 Seita.7G170200 Seita.9G410100 Seita.7G105200 Seita.1G302700 Seita.5G415400 Seita.2G405800 Seita.2G188800 Seita.1G093800 Seita.9G488800
Seita.2G445000 Seita.4G018800 Seita.3G371200 Seita.5G367900 Seita.8G137500 Seita.5G164500 Seita.5G418000 Seita.3G246100 Seita.9G108900 Seita.5G307000 Seita.9G137600 Seita.6G103800 Seita.1G377400 Seita.5G424200 Seita.8G226600 Seita.1G244000 Seita.2G181700 Seita.8G196100 Seita.1G068100 Seita.7G272900 Seita.5G349000 Seita.2G130300 Seita.1G131600 Seita.2G222800 Seita.9G119100
Seita.3G338600 Seita.3G238900 Seita.1G351900 Seita.5G219600 Seita.4G059300 Seita.9G474500 Seita.4G216900 Seita.9G527500 Seita.6G150900 Seita.7G228300 Seita.2G046800 Seita.6G191900 Seita.7G037100 Seita.3G299500 Seita.5G093200 Seita.3G306100 Seita.5G162900 Seita.9G047200 Seita.7G234200 Seita.4G066800 Seita.3G154600 Seita.3G011600 Seita.1G029300 Seita.1G244100 Seita.5G021700
Seita.5G294800 Seita.7G003100 Seita.5G172900 Seita.7G335800 Seita.6G254700 Seita.6G153100 Seita.7G297200 Seita.2G141800 Seita.8G228300 Seita.2G444900 Seita.6G237400 Seita.5G425900 Seita.3G017600 Seita.2G088100 Seita.4G117200 Seita.3G354500 Seita.5G065000 Seita.9G331800 Seita.7G221400 Seita.8G168600 Seita.3G157800 Seita.1G054100 Seita.1G023700 Seita.3G286700 Seita.2G354100
Seita.6G019100 Seita.4G051400 Seita.6G113000 Seita.1G150500 Seita.4G200800 Seita.8G164300 Seita.5G178200 Seita.3G057600 Seita.5G371300 Seita.3G036600 Seita.9G004700 Seita.9G199500 Seita.6G045700 Seita.9G153700 Seita.2G082100 Seita.5G096600 Seita.4G261300 Seita.5G195900 Seita.2G385200 Seita.2G060000 Seita.1G329400 Seita.2G220100 Seita.1G377100 Seita.2G294500 Seita.2G142400
Seita.5G443900 Seita.8G132100 Seita.3G298700 Seita.4G011900 Seita.7G254000 Seita.1G076900 Seita.2G022200 Seita.9G435400 Seita.1G137000 Seita.2G403400 Seita.8G073400 Seita.2G371800 Seita.3G278900 Seita.1G302600 Seita.8G114300 Seita.8G168500 Seita.5G011700 Seita.3G164300 Seita.9G243800 Seita.3G328800 Seita.8G017400 Seita.2G317300 Seita.9G371600 Seita.2G293800 Seita.3G304800
Seita.9G097700 Seita.1G207600 Seita.8G034300 Seita.2G306100

Targets with a motif in a conserved element (1756):
Seita.1G001500, Seita.1G002100, Seita.1G002200, Seita.1G002400, Seita.1G005200, Seita.1G009000, Seita.1G015700, Seita.1G015800, Seita.1G016000, Seita.1G019900, Seita.1G020300, Seita.1G030400, Seita.1G031800, Seita.1G032700, Seita.1G033000, Seita.1G035100, Seita.1G037700, Seita.1G039600, Seita.1G042600, Seita.1G044100, Seita.1G046200, Seita.1G049800, Seita.1G055200, Seita.1G057500, Seita.1G057800,
Seita.1G058600, Seita.1G060700, Seita.1G062000, Seita.1G069900, Seita.1G071600, Seita.1G072000, Seita.1G082700, Seita.1G089500, Seita.1G090100, Seita.1G090200, Seita.1G091800, Seita.1G092300, Seita.1G093000, Seita.1G095100, Seita.1G099200, Seita.1G099600, Seita.1G104600, Seita.1G105300, Seita.1G105400, Seita.1G109500, Seita.1G112500, Seita.1G116800, Seita.1G116900, Seita.1G118200, Seita.1G120700,
Seita.1G121500, Seita.1G126300, Seita.1G126500, Seita.1G130800, Seita.1G137700, Seita.1G137800, Seita.1G137900, Seita.1G140000, Seita.1G149200, Seita.1G152300, Seita.1G152800, Seita.1G156400, Seita.1G165600, Seita.1G169600, Seita.1G169700, Seita.1G173400, Seita.1G173800, Seita.1G177000, Seita.1G178200, Seita.1G183900, Seita.1G184000, Seita.1G184100, Seita.1G193400, Seita.1G193700, Seita.1G195200,
Seita.1G196400, Seita.1G197300, Seita.1G197600, Seita.1G198000, Seita.1G199000, Seita.1G199100, Seita.1G199300, Seita.1G201000, Seita.1G201100, Seita.1G202900, Seita.1G211400, Seita.1G213600, Seita.1G218400, Seita.1G221500, Seita.1G222700, Seita.1G223500, Seita.1G229000, Seita.1G229100, Seita.1G231600, Seita.1G236900, Seita.1G245400, Seita.1G247100, Seita.1G248500, Seita.1G249300, Seita.1G249400,
Seita.1G254700, Seita.1G256000, Seita.1G257200, Seita.1G257300, Seita.1G259000, Seita.1G259400, Seita.1G265100, Seita.1G271700, Seita.1G273100, Seita.1G277700, Seita.1G277800, Seita.1G278900, Seita.1G283400, Seita.1G289200, Seita.1G294300, Seita.1G294600, Seita.1G294900, Seita.1G297200, Seita.1G298400, Seita.1G304100, Seita.1G307600, Seita.1G310200, Seita.1G310400, Seita.1G314200, Seita.1G315600,
Seita.1G316500, Seita.1G317300, Seita.1G318000, Seita.1G319500, Seita.1G322500, Seita.1G328100, Seita.1G328200, Seita.1G329900, Seita.1G330500, Seita.1G331800, Seita.1G331900, Seita.1G332500, Seita.1G333200, Seita.1G341200, Seita.1G341300, Seita.1G342100, Seita.1G342800, Seita.1G343700, Seita.1G343800, Seita.1G344300, Seita.1G345200, Seita.1G345400, Seita.1G346400, Seita.1G348400, Seita.1G350000,
Seita.1G350300, Seita.1G353300, Seita.1G355000, Seita.1G356900, Seita.1G357700, Seita.1G358000, Seita.1G359300, Seita.1G361100, Seita.1G363000, Seita.1G363900, Seita.1G364100, Seita.1G364200, Seita.1G364300, Seita.1G367400, Seita.1G367500, Seita.1G368800, Seita.1G369400, Seita.1G370800, Seita.1G370900, Seita.1G374100, Seita.1G376700, Seita.1G378800, Seita.1G378900, Seita.2G001300, Seita.2G001700,
Seita.2G004100, Seita.2G007300, Seita.2G014000, Seita.2G014600, Seita.2G015700, Seita.2G019200, Seita.2G019300, Seita.2G019700, Seita.2G019800, Seita.2G023600, Seita.2G024100, Seita.2G027900, Seita.2G032100, Seita.2G033000, Seita.2G035100, Seita.2G035500, Seita.2G035800, Seita.2G036800, Seita.2G037500, Seita.2G038100, Seita.2G038900, Seita.2G039400, Seita.2G043000, Seita.2G043200, Seita.2G043500,
Seita.2G044600, Seita.2G046200, Seita.2G048300, Seita.2G049600, Seita.2G051000, Seita.2G055300, Seita.2G056700, Seita.2G059900, Seita.2G060500, Seita.2G069600, Seita.2G071000, Seita.2G078500, Seita.2G081900, Seita.2G082400, Seita.2G090800, Seita.2G094400, Seita.2G095100, Seita.2G103600, Seita.2G108000, Seita.2G110500, Seita.2G111300, Seita.2G113000, Seita.2G122900, Seita.2G124300, Seita.2G124400,
Seita.2G125900, Seita.2G128900, Seita.2G131700, Seita.2G134300, Seita.2G136600, Seita.2G136700, Seita.2G139100, Seita.2G139200, Seita.2G141600, Seita.2G143200, Seita.2G159600, Seita.2G160100, Seita.2G165700, Seita.2G167400, Seita.2G176300, Seita.2G177600, Seita.2G184100, Seita.2G185300, Seita.2G185500, Seita.2G186400, Seita.2G189300, Seita.2G191500, Seita.2G192000, Seita.2G193000, Seita.2G195300,
Seita.2G195400, Seita.2G196300, Seita.2G199400, Seita.2G200300, Seita.2G201300, Seita.2G203500, Seita.2G203600, Seita.2G205400, Seita.2G207600, Seita.2G207700, Seita.2G207900, Seita.2G209200, Seita.2G209400, Seita.2G209700, Seita.2G212300, Seita.2G213300, Seita.2G213400, Seita.2G218400, Seita.2G223200, Seita.2G223500, Seita.2G223600, Seita.2G224700, Seita.2G225800, Seita.2G226500, Seita.2G226600,
Seita.2G227800, Seita.2G228800, Seita.2G228900, Seita.2G229600, Seita.2G234200, Seita.2G235600, Seita.2G236900, Seita.2G240900, Seita.2G241000, Seita.2G242300, Seita.2G242500, Seita.2G242700, Seita.2G243300, Seita.2G245100, Seita.2G245600, Seita.2G245800, Seita.2G247200, Seita.2G249100, Seita.2G249300, Seita.2G249400, Seita.2G249700, Seita.2G249800, Seita.2G250500, Seita.2G250800, Seita.2G253300,
Seita.2G253400, Seita.2G254800, Seita.2G262500, Seita.2G264000, Seita.2G264100, Seita.2G271700, Seita.2G271800, Seita.2G272700, Seita.2G276900, Seita.2G281500, Seita.2G284200, Seita.2G285900, Seita.2G286800, Seita.2G291100, Seita.2G291200, Seita.2G292100, Seita.2G293000, Seita.2G294100, Seita.2G294300, Seita.2G295200, Seita.2G301600, Seita.2G302500, Seita.2G303500, Seita.2G303600, Seita.2G304500,
Seita.2G304600, Seita.2G304900, Seita.2G306300, Seita.2G307000, Seita.2G307600, Seita.2G307700, Seita.2G308100, Seita.2G311500, Seita.2G314400, Seita.2G314500, Seita.2G314700, Seita.2G316300, Seita.2G318700, Seita.2G319000, Seita.2G320900, Seita.2G322000, Seita.2G322600, Seita.2G325100, Seita.2G326100, Seita.2G326400, Seita.2G326500, Seita.2G328700, Seita.2G330900, Seita.2G331200, Seita.2G331300,
Seita.2G333600, Seita.2G336700, Seita.2G339000, Seita.2G339100, Seita.2G345500, Seita.2G346500, Seita.2G350000, Seita.2G350900, Seita.2G352800, Seita.2G354600, Seita.2G356100, Seita.2G357900, Seita.2G361400, Seita.2G361500, Seita.2G366600, Seita.2G366700, Seita.2G373000, Seita.2G373100, Seita.2G378600, Seita.2G380800, Seita.2G382200, Seita.2G382300, Seita.2G386400, Seita.2G387500, Seita.2G387800,
Seita.2G390600, Seita.2G390800, Seita.2G393100, Seita.2G393500, Seita.2G393900, Seita.2G394700, Seita.2G395300, Seita.2G395900, Seita.2G398700, Seita.2G405600, Seita.2G405700, Seita.2G409600, Seita.2G409900, Seita.2G411100, Seita.2G411200, Seita.2G413800, Seita.2G413900, Seita.2G414200, Seita.2G417100, Seita.2G417900, Seita.2G418200, Seita.2G418600, Seita.2G419600, Seita.2G419700, Seita.2G421600,
Seita.2G422100, Seita.2G423500, Seita.2G425300, Seita.2G426500, Seita.2G427300, Seita.2G429500, Seita.2G433500, Seita.2G434900, Seita.2G435700, Seita.2G437300, Seita.2G442800, Seita.2G443300, Seita.2G443400, Seita.3G000100, Seita.3G000200, Seita.3G000800, Seita.3G001800, Seita.3G002700, Seita.3G003700, Seita.3G004200, Seita.3G004300, Seita.3G005600, Seita.3G008500, Seita.3G009900, Seita.3G011100,
Seita.3G011500, Seita.3G013100, Seita.3G013200, Seita.3G014800, Seita.3G014900, Seita.3G015300, Seita.3G015500, Seita.3G016300, Seita.3G016900, Seita.3G018100, Seita.3G023200, Seita.3G023300, Seita.3G024400, Seita.3G026500, Seita.3G027300, Seita.3G030700, Seita.3G031100, Seita.3G034500, Seita.3G036800, Seita.3G039100, Seita.3G039200, Seita.3G040900, Seita.3G042400, Seita.3G042500, Seita.3G043300,
Seita.3G044500, Seita.3G044600, Seita.3G049800, Seita.3G052500, Seita.3G055800, Seita.3G056000, Seita.3G056700, Seita.3G056800, Seita.3G059200, Seita.3G060000, Seita.3G062500, Seita.3G062600, Seita.3G063400, Seita.3G063500, Seita.3G063700, Seita.3G065100, Seita.3G066500, Seita.3G068100, Seita.3G074200, Seita.3G076000, Seita.3G078400, Seita.3G079600, Seita.3G079700, Seita.3G081100, Seita.3G084800,
Seita.3G085000, Seita.3G085200, Seita.3G086100, Seita.3G086700, Seita.3G089800, Seita.3G095000, Seita.3G100800, Seita.3G102900, Seita.3G104900, Seita.3G105100, Seita.3G105400, Seita.3G111100, Seita.3G112900, Seita.3G113700, Seita.3G114400, Seita.3G121900, Seita.3G122300, Seita.3G129100, Seita.3G133800, Seita.3G134400, Seita.3G135200, Seita.3G135800, Seita.3G137300, Seita.3G137400, Seita.3G137700,
Seita.3G142500, Seita.3G143200, Seita.3G143300, Seita.3G145500, Seita.3G146300, Seita.3G150000, Seita.3G150100, Seita.3G150300, Seita.3G152400, Seita.3G153800, Seita.3G154200, Seita.3G159300, Seita.3G160500, Seita.3G160600, Seita.3G163300, Seita.3G163800, Seita.3G163900, Seita.3G165300, Seita.3G166300, Seita.3G167400, Seita.3G168300, Seita.3G168500, Seita.3G168900, Seita.3G170000, Seita.3G171900,
Seita.3G172700, Seita.3G173500, Seita.3G173600, Seita.3G178600, Seita.3G182400, Seita.3G182800, Seita.3G184000, Seita.3G186500, Seita.3G187400, Seita.3G187600, Seita.3G187700, Seita.3G189000, Seita.3G189500, Seita.3G194700, Seita.3G195700, Seita.3G196100, Seita.3G196200, Seita.3G206500, Seita.3G206700, Seita.3G207200, Seita.3G209300, Seita.3G210100, Seita.3G210600, Seita.3G210800, Seita.3G210900,
Seita.3G211600, Seita.3G211900, Seita.3G214300, Seita.3G217200, Seita.3G225700, Seita.3G226500, Seita.3G229200, Seita.3G231300, Seita.3G231500, Seita.3G234200, Seita.3G238500, Seita.3G239100, Seita.3G243000, Seita.3G248600, Seita.3G248700, Seita.3G249700, Seita.3G252300, Seita.3G253100, Seita.3G253200, Seita.3G253700, Seita.3G254800, Seita.3G256400, Seita.3G259100, Seita.3G259600, Seita.3G261900,
Seita.3G263000, Seita.3G264000, Seita.3G264100, Seita.3G267000, Seita.3G267600, Seita.3G270100, Seita.3G275300, Seita.3G276400, Seita.3G276500, Seita.3G286400, Seita.3G286600, Seita.3G293700, Seita.3G295200, Seita.3G302300, Seita.3G302600, Seita.3G302700, Seita.3G304700, Seita.3G307200, Seita.3G307400, Seita.3G310600, Seita.3G311200, Seita.3G317200, Seita.3G317300, Seita.3G319000, Seita.3G322300,
Seita.3G322500, Seita.3G324500, Seita.3G327700, Seita.3G328400, Seita.3G330100, Seita.3G330200, Seita.3G330300, Seita.3G332800, Seita.3G333700, Seita.3G334500, Seita.3G334900, Seita.3G335100, Seita.3G343200, Seita.3G343300, Seita.3G344000, Seita.3G344200, Seita.3G344400, Seita.3G344800, Seita.3G346300, Seita.3G348500, Seita.3G349700, Seita.3G349800, Seita.3G350100, Seita.3G350900, Seita.3G351300,
Seita.3G352700, Seita.3G353100, Seita.3G354800, Seita.3G357400, Seita.3G357800, Seita.3G357900, Seita.3G361700, Seita.3G368900, Seita.3G370300, Seita.3G370700, Seita.3G373100, Seita.3G375300, Seita.3G378900, Seita.3G379000, Seita.3G384700, Seita.3G387800, Seita.3G388600, Seita.3G388900, Seita.3G389400, Seita.3G391500, Seita.3G392200, Seita.3G393100, Seita.3G404500, Seita.3G408300, Seita.4G002100,
Seita.4G003400, Seita.4G004600, Seita.4G004700, Seita.4G012500, Seita.4G015100, Seita.4G019100, Seita.4G019200, Seita.4G025700, Seita.4G031000, Seita.4G031200, Seita.4G032800, Seita.4G033800, Seita.4G040200, Seita.4G042300, Seita.4G043900, Seita.4G045700, Seita.4G045800, Seita.4G051000, Seita.4G052700, Seita.4G053800, Seita.4G055200, Seita.4G055300, Seita.4G055800, Seita.4G057100, Seita.4G057200

Regulon: Seita.1G351800 targets
